GAA
Organism: Homo sapiens
Evidence: text mining, prediction, high-throughput screens or automatic expansion of pathway diagrams; not curated as such by hand
Identifier: P10253
Protein name: Lysosomal alpha-glucosidase

Text-mined or predicted regulation:
1. Transcription factors without a cited paper, each regulates transcription of GAA: ATF3, USF1, USF2 [ENCODE-proximal]; CTCF [ENCODE-proximal, PAZAR, DoRothEA confidence D]; EGR1, ESR1, STAT1, TP53 [PAZAR, DoRothEA confidence D]; TFAP2A [RegNetwork, TRED, DoRothEA confidence D]; TFAP2C [JASPAR, PAZAR, DoRothEA confidence C]